One subsystem of EMBL GEMs Janthinobacterium agaricidamnosum NBRC 102515 DSM 9628, a genome-scale metabolic model of Janthinobacterium agaricidamnosum NBRC 102515 DSM 9628: 6 reactions and 5 genes.
The model file names no subsystems; reactions are grouped by the subsystem or pathway that their identifiers have in BiGG, VMH, KEGG or MetaCyc, so a group may be only a fragment of its pathway.

1. 4 Hydroxyphenylpyruvateoxygen oxidoreductase, EC 1.13.11.27
   3-(4-Hydroxyphenyl)pyruvate + O2 -> CO2 + Homogentisate  (cytosol)
   Genes: WP_038493290.1

2. Homogentisateoxygen 1 2 oxidoreductase  decyclizing, EC 1.13.11.5
   O2 + Homogentisate -> H+ + 4 Maleylacetoacetate  (cytosol)

3. Maleylacetoacetate isomerase, EC 5.2.1.2
   4 Maleylacetoacetate -> 4 Fumarylacetoacetate  (cytosol)
   Genes: WP_038493884.1

4. Fumarylacetoacetase, EC 3.7.1.2
   H2O + 4 Fumarylacetoacetate -> Acetoacetate + Fumarate + H+  (cytosol)

5. 4 carboxy 2 hydroxymuconate 6 semialdehyde dehydrogenase, EC 1.2.1.60
   H2O + NAD+ + 2-Hydroxy-5-carboxymethylmuconate-Semialdehyde -> 2 H+ + NADH + 5-Carboxymethyl-2-hydroxymuconate  (cytosol)

6. 2-hydroxyhepta-2,4-diene-1,7-dioate isomerase
   2-Hydroxyhepta-2-4-dienedioate <-> 2-Oxohept-3-ene-1,7-dioate  (cytosol)
   Genes: WP_038488617.1 or WP_038489032.1 or WP_038497565.1

Subsystem: Tyrosine metabolism